Pathway: Galactose metabolism - Fenollaria massiliensis
KEGG pathway fms00052
Organism: Fenollaria massiliensis (Prokaryotes > Bacteria > Clostridia > Fenollaria)
Genes are placed on KEGG's reference pathway by orthology. The organism may not use every step.
Only part of this genome's gene assignments is listed here.
Class: Metabolism > Carbohydrate metabolism

[Reactions]
D-Tagatose 6-phosphate <=> D-Tagatose 1,6-bisphosphate. D-Tagatose 6-phosphate + ATP <=> D-Tagatose 1,6-bisphosphate + ADP (R03236, EC 2.7.1.11, 2.7.1.144). Catalysed by 6-phosphofructokinase 1: pfkA (M1R53_04700); tagatose 6-phosphate kinase: M1R53_03460.
D-Tagatose 6-phosphate <=> D-Tagatose 1,6-bisphosphate. CTP + D-Tagatose 6-phosphate <=> CDP + D-Tagatose 1,6-bisphosphate (R03237, EC 2.7.1.11). Catalysed by 6-phosphofructokinase 1: pfkA.
D-Tagatose 6-phosphate <=> D-Tagatose 1,6-bisphosphate. UTP + D-Tagatose 6-phosphate <=> UDP + D-Tagatose 1,6-bisphosphate (R03238, EC 2.7.1.11). Catalysed by 6-phosphofructokinase 1: pfkA.
D-Tagatose 6-phosphate <=> D-Tagatose 1,6-bisphosphate. ITP + D-Tagatose 6-phosphate <=> IDP + D-Tagatose 1,6-bisphosphate (R03239, EC 2.7.1.11). Catalysed by 6-phosphofructokinase 1: pfkA.
D-Glucose 1-phosphate <=> UDP-glucose. UTP + D-Glucose 1-phosphate <=> Diphosphate + UDP-glucose (R00289, EC 2.7.7.9). Catalysed by UTP--glucose-1-phosphate uridylyltransferase: galU (M1R53_01800).
